One subsystem of AGORA2 Enterococcus dispar ATCC 51266, a genome-scale metabolic model of Enterococcus dispar ATCC 51266, version 2.01: 10 reactions and 13 genes.

- H2O + Lactose 6-phosphate <=> 6-Phospho-D-galactose + D-glucose in the cytosol. 6-phospho-beta-galactosidase (EC 3.2.1.85), no gene assigned.
- H2O + Lactose 6-phosphate <=> 6-Phospho-D-galactose + beta D-glucose in the cytosol. 6-phospho-beta-galactosidase (EC 3.2.1.85), encoded by g.29867.CDS.1123.
- 6-Phospho-D-galactose <=> D-Tagatose 6-phosphate in the cytosol. galactose-6-phosphate isomerase (EC 5.3.1.26), encoded by g.29867.CDS.972 or g.29867.CDS.169.
- H2O + Lactose => D-Galactose + D-glucose in the cytosol. b-galactosidase (EC 3.2.1.23), encoded by (g.29867.CDS.1116 or g.29867.CDS.2264 or g.29867.CDS.1939 or g.29867.CDS.1169) or (g.29867.CDS.1116 or g.29867.CDS.2264 or g.29867.CDS.1939 or g.29867.CDS.1169).
- ATP + D-Galactose => ADP + D-galactopyranose 1-phosphate + H+ in the cytosol. Galactokinase (EC 2.7.1.6), encoded by g.29867.CDS.322.
- D-galactopyranose 1-phosphate + H+ + UTP <=> Diphosphate + UDP-D-galactose(2-) in the cytosol. Galactose-1-Phosphate Uridylyltransferase (EC 2.7.7.10, 2.7.7.64), encoded by g.29867.CDS.453.
- UDPglucose <=> UDP-D-galactose(2-) in the cytosol. UDPglucose 4-Epimerase (EC 5.1.3.2), encoded by g.29867.CDS.624.
- D-galactopyranose 1-phosphate + UDPglucose <=> D-Glucose 1-phosphate + UDP-D-galactose(2-) in the cytosol. UDPglucose-Hexose-1-Phosphate Uridylyltransferase (EC 2.7.7.12), no gene assigned.
- D-Glucose 1-phosphate + H+ + UTP <=> Diphosphate + UDPglucose in the cytosol. UTP-Glucose-1-Phosphate Uridylyltransferase (EC 2.7.7.9), encoded by g.29867.CDS.2586.
- D-Tagatose 1,6-biphosphate <=> Dihydroxyacetone phosphate + Glyceraldehyde 3-phosphate in the cytosol. Tagatose-bisphosphate aldolase (EC 4.1.2.40), encoded by g.29867.CDS.451 or g.29867.CDS.2390.

Genes: g.29867.CDS.1123, g.29867.CDS.972, g.29867.CDS.169, g.29867.CDS.322, g.29867.CDS.453, g.29867.CDS.2586, g.29867.CDS.1116, g.29867.CDS.2264, g.29867.CDS.1939, g.29867.CDS.1169, g.29867.CDS.451, g.29867.CDS.2390, g.29867.CDS.624

Subsystem: Galactose metabolism